Organism: Calamus simplicifolius
Source: MapMan bin assignment (PLAZA 5.0)

Genes assigned to this bin (13):
CALSI_Maker00020089, CALSI_Maker00041750, CALSI_Maker00012235, CALSI_Maker00000211, CALSI_Maker00045336, CALSI_Maker00012965, CALSI_Maker00010335, CALSI_Maker00046442, CALSI_Maker00013815, CALSI_Maker00035372, CALSI_Maker00022397, CALSI_Maker00045462, CALSI_Maker00030732

MapMan bin: Cell cycle organisation > cell cycle control > cyclin-dependent regulation > cyclin-dependent protein kinase inhibitor activities > inhibitor (SIM)
Identifier: 13.1.1.3.2
Parent bin: Cell cycle organisation > cell cycle control > cyclin-dependent regulation > cyclin-dependent protein kinase inhibitor activities
